Protoporphyrin-IX biosynthesis in Limisphaera ngatamarikiensis

Class: Porphyrin-containing compound metabolism. Proteins placed by automatic annotation (unreviewed entries).

Sub-pathway: 5-aminolevulinate from L-glutamyl-tRNA(Glu)
Step 2 of 2: glutamate-1-semialdehyde 2,1-aminomutase (EC 5.4.3.8). Genes: hemL (G4L39_03580, A0A6M1RZA5)
  (S)-4-amino-5-oxopentanoate = 5-aminolevulinate [RHEA:14265]

Sub-pathway: coproporphyrinogen-III from 5-aminolevulinate
Step 1 of 4: porphobilinogen synthase (EC 4.2.1.24). Genes: hemB (G4L39_08945, A0A6M1RVU9)
  2 5-aminolevulinate = porphobilinogen + 2 H2O + H(+) [RHEA:24064]
Step 4 of 4: uroporphyrinogen decarboxylase (EC 4.1.1.37). Genes: hemE (G4L39_08315, A0A6M1RVG3)
  uroporphyrinogen III + 4 H(+) = coproporphyrinogen III + 4 CO2 [RHEA:19865]

Sub-pathway: protoporphyrinogen-IX from coproporphyrinogen-III (AdoMet route)
Step 1 of 1: coproporphyrinogen dehydrogenase (EC 1.3.98.3). Genes: hemN (G4L39_08320, A0A6M1RXC0)
  coproporphyrinogen III + 2 S-adenosyl-L-methionine = protoporphyrinogen IX + 2 5'-deoxyadenosine + 2 L-methionine + 2 CO2 [RHEA:15425]
